Carbohydrate metabolism

Organism: Phaseolus vulgaris
Source: Plant Reactome R-PVU-2883407; GO: carbohydrate metabolic process (GO:0005975)

Inferred computationally, by protein orthology, from the curated rice pathway; names of forms and residue numbers follow that pathway's proteins.

Parent pathway: Metabolism and regulation
Sub-pathways:
- CMP-KDO biosynthesis II (from D-arabinose 5-phosphate)
- Cytosolic glycolysis
- Plastid glycolysis
- Calvin cycle
- Dolichyl-diphosphooligosaccharide biosynthesis
- Stachyose biosynthesis
- Cellulose biosynthesis
- Starch biosynthesis
- Sucrose biosynthesis
- GDP-D-rhamnose biosynthesis
- GDP-L-fucose biosynthesis I (from GDP-D-mannose)
- GDP-mannose metabolism
- Peptidoglycan biosynthesis I
- UDP-D-glucuronate biosynthesis (from myo-inositol)
- UDP-D-xylose biosynthesis
- UDP-L-arabinose biosynthesis and transport
- UDP-D-apiose biosynthesis
- Fructan biosynthesis
- Galactose degradation II
- Glycerol degradation I
- Mannose degradation
- Trehalose biosynthesis I
- Trehalose degradation II
- Xylan biosynthesis
- Xyloglucan biosynthesis
- Xylogalacturonan biosynthesis
- Xylose degradation

Participating genes (sub-pathways included) (188): ADG1, APL1, APL4, ATTPS6, CESA1, CESA4, CKS, CSLD1, CSLD4, CSLD5, DBE1, EMB2729, EMB3119, FLDH, GAE1, GAE4, GAE6, GALK, GAPB, GPT, GPT2, HCEF1, HXK3, IRX9, IRX9-L, ISA3, LOC137805494, LOC137805936, LOC137806330, LOC137806478, LOC137806871, LOC137807138, LOC137807366, LOC137807380, LOC137807387, LOC137807424, LOC137807525, LOC137807749, LOC137808044, LOC137809649, LOC137809823, LOC137810019, LOC137810259, LOC137810388, LOC137810527, LOC137810636, LOC137810839, LOC137810975, LOC137811266, LOC137811482, LOC137811892, LOC137812092, LOC137812189, LOC137812267, LOC137812609, LOC137812730, LOC137812809, LOC137812928, LOC137813573, LOC137813708, LOC137813737, LOC137814069, LOC137814518, LOC137814547, LOC137814857, LOC137815051, LOC137815224, LOC137815427, LOC137816492, LOC137817018, LOC137818855, LOC137818896, LOC137819351, LOC137819658, LOC137819666, LOC137820226, LOC137820312, LOC137820488, LOC137820685, LOC137820954, LOC137821190, LOC137821300, LOC137821349, LOC137821426, LOC137821756, LOC137822461, LOC137822829, LOC137823409, LOC137823582, LOC137823873, LOC137823927, LOC137824192, LOC137825663, LOC137825762, LOC137825879, LOC137825890, LOC137826333, LOC137827126, LOC137827294, LOC137827304, LOC137827728, LOC137828047, LOC137828125, LOC137828945, LOC137829283, LOC137829914, LOC137829932, LOC137829978, LOC137830285, LOC137830308, LOC137830389, LOC137830492, LOC137830571, LOC137830719, LOC137831139, LOC137831195, LOC137831427, LOC137831549, LOC137831977, LOC137831979, LOC137832228, LOC137832249, LOC137834638, LOC137834639, LOC137834752, LOC137834906, LOC137834993, LOC137834994, LOC137835672, LOC137836082, LOC137836414, LOC137836415, LOC137836651, LOC137836671, LOC137836848, LOC137836907, LOC137836953, LOC137837021, LOC137839129, MURE, NHO1, PDE345, PGM, PGSIP3, PHAVU_001G012500g, PHAVU_001G0825000g, PHAVU_002G102300g, PHAVU_002G1889000g, PHAVU_002G189000g, PHAVU_002G189100g, PHAVU_002G240200g, PHAVU_002G306300g, PHAVU_002G306500g, PHAVU_003G1480000g, PHAVU_003G186000g, PHAVU_004G073400g, PHAVU_005G043300g, PHAVU_007G0990000g, PHAVU_007G0990001g, PHAVU_007G1394000g, PHAVU_008G036600g, PHAVU_009G011000g, PHAVU_009G1684000g, PHAVU_009G1684001g, PHAVU_009G1685000g, PHAVU_009G1685001g, PHAVU_009G1857000g, PHAVU_010G104600g, PHAVU_010G161900g, PHAVU_010G162000g, PMM, PRK, RBCS, RGP5, RPE, SBPASE, SPS1F, SPS3F, SS1, SS4, SUS3, TIM, TPI, TPS1, TRE1, UGD1, USP, XK-2